MapMan bin: Cell cycle organisation > cytokinesis > phragmoplast microtubule organization > microtubule plus-end-tracking protein (EB1)
Species: Cenchrus purpureus
Database: MapMan bin assignment (PLAZA 5.0)
Identifier: 13.4.3.1
Parent bin: Cell cycle organisation > cytokinesis > phragmoplast microtubule organization

Genes assigned to this bin (6):
- GWHGAORA021076
- GWHGAORA021107
- GWHGAORA028662
- GWHGAORA028663
- GWHGAORA052135
- GWHGAORA063335
